Glycerophospholipid metabolism in Aliivibrio sp.
Subsystem of Aliivibrio_sp__A16_bc60__testmultiplegenomes_RAST_fbamodel_SEED_model (TheMEMOLab/SalmonMicrobialGenomeAtlas_SMGA), a genome-scale metabolic model of Aliivibrio sp.. It holds 5 reactions and 5 genes.
The model file names no subsystems; reactions are grouped by the subsystem or pathway that their identifiers have in BiGG, VMH, KEGG or MetaCyc, so a group may be only a fragment of its pathway.

1. sn-Glycero-3-phosphocholine glycerophosphohydrolase (rxn00758_c0), EC 3.1.4.2, 3.1.4.46
   H2O + Glycerophosphocholine → H+ + Glycerol-3-phosphate + Choline  (cytosol_0)
   Genes: Aliivibrio_sp._A16_bc60__testmultiplegenomes.RAST.CDS.2801

2. sn-Glycerol-3-phosphate:NADP+ 2-oxidoreductase (rxn00612_c0), EC 1.1.1.94
   NADP + Glycerol-3-phosphate ⇌ NADPH + H+ + Glycerone-phosphate  (cytosol_0)
   Genes: Aliivibrio_sp._A16_bc60__testmultiplegenomes.RAST.CDS.388

3. sn-Glycerol-3-phosphate:NAD+ 2-oxidoreductase (rxn00611_c0), EC 1.1.1.8, 1.1.1.94
   NAD + Glycerol-3-phosphate ⇌ NADH + H+ + Glycerone-phosphate  (cytosol_0)
   Genes: Aliivibrio_sp._A16_bc60__testmultiplegenomes.RAST.CDS.388

4. sn-Glycerol-3-phosphate:(acceptor) 2-oxidoreductase (rxn00616_c0), EC 1.1.5.3, 1.1.99.5
   FAD + H+ + Glycerol-3-phosphate ⇌ Glycerone-phosphate + FADH2  (cytosol_0)
   Genes: Aliivibrio_sp._A16_bc60__testmultiplegenomes.RAST.CDS.2769 or Aliivibrio_sp._A16_bc60__testmultiplegenomes.RAST.CDS.2770 or Aliivibrio_sp._A16_bc60__testmultiplegenomes.RAST.CDS.2775

5. sn-Glycero-3-phosphoethanolamine glycerophosphohydrolase (rxn01073_c0), EC 3.1.4.2, 3.1.4.46
   H2O + Glycerophosphoethanolamine → H+ + Glycerol-3-phosphate + Aminoethanol  (cytosol_0)
   Genes: Aliivibrio_sp._A16_bc60__testmultiplegenomes.RAST.CDS.2801

Genes: Aliivibrio_sp._A16_bc60__testmultiplegenomes.RAST.CDS.388, Aliivibrio_sp._A16_bc60__testmultiplegenomes.RAST.CDS.2769, Aliivibrio_sp._A16_bc60__testmultiplegenomes.RAST.CDS.2770, Aliivibrio_sp._A16_bc60__testmultiplegenomes.RAST.CDS.2775, Aliivibrio_sp._A16_bc60__testmultiplegenomes.RAST.CDS.2801